Pathway: alpha-Linolenic acid metabolism - Microbacterium resistens
KEGG pathway mrn00592
Organism: Microbacterium resistens (Prokaryotes > Bacteria > Actinomycetota > Microbacterium)
Derived from the reference map by orthology, which does not show that the pathway is active here.
Class: Metabolism > Lipid metabolism

## Reactions
* OPC8-CoA => trans-2-Enoyl-OPC8-CoA. OPC8-CoA + FAD <=> trans-2-Enoyl-OPC8-CoA + FADH2 (R07888, EC 1.3.3.6). Catalysed by acyl-CoA oxidase: K8F61_11500.
* 3-Oxo-OPC8-CoA => OPC6-CoA. OPC6-CoA + Acetyl-CoA <=> CoA + 3-Oxo-OPC8-CoA (R07891, EC 2.3.1.16). Catalysed by acetyl-CoA acyltransferase: K8F61_04670, K8F61_15705, K8F61_15945.
* OPC6-CoA => trans-2-Enoyl-OPC6-CoA. OPC6-CoA + FAD <=> trans-2-Enoyl-OPC6-CoA + FADH2 (R07892, EC 1.3.3.6). Catalysed by acyl-CoA oxidase: K8F61_11500.
* 3-Oxo-OPC6-CoA => OPC4-CoA. OPC4-CoA + Acetyl-CoA <=> CoA + 3-Oxo-OPC6-CoA (R07895, EC 2.3.1.16). Catalysed by acetyl-CoA acyltransferase: K8F61_04670, K8F61_15705, K8F61_15945.
* OPC4-CoA => trans-2-Enoyl-OPC4-CoA. OPC4-CoA + FAD <=> trans-2-Enoyl-OPC4-CoA + FADH2 (R07896, EC 1.3.3.6). Catalysed by acyl-CoA oxidase: K8F61_11500.
* 3-Oxo-OPC4-CoA => (+)-7-Isojasmonic acid CoA. (+)-7-Isojasmonic acid CoA + Acetyl-CoA <=> CoA + 3-Oxo-OPC4-CoA (R07899, EC 2.3.1.16). Catalysed by acetyl-CoA acyltransferase: K8F61_04670, K8F61_15705, K8F61_15945.
